Organism: Punica granatum
Source: MapMan bin assignment (PLAZA 5.0)

Genes assigned to this bin (2):
- PGR031G2509
- PGR042G2351

MapMan bin: Chromatin organisation > DNA methylation > RNA-independent DNA methylation > ASI1-AIPP1-EDM2 chromatin silencing regulator complex > component EDM2
Identifier: 12.5.2.5.3
Parent bin: Chromatin organisation > DNA methylation > RNA-independent DNA methylation > ASI1-AIPP1-EDM2 chromatin silencing regulator complex
